Organism: Mus musculus (translated from human by orthology)
Evidence: text mining, prediction, high-throughput screens or automatic expansion of pathway diagrams; not curated as such by hand

Text-mined or predicted regulation:
Egf (Pro-epidermal growth factor) acts on [this gene product] [BEL-Large-Corpus; PMID 17081983]
E2f4 (Transcription factor E2F4) regulates transcription of [this gene product] [ENCODE-proximal, HTRIdb, PAZAR, DoRothEA confidence D; PMID 17531812]
Transcription factors without a cited paper, each regulates transcription of [this gene product]: Brf2, Sp4, Thap11 [ReMap, DoRothEA confidence D]; Ctcf, Spi1 [PAZAR, DoRothEA confidence D]; E2f6 [ENCODE-proximal]
Phosphorylation at Tyr128 by Egf [BEL-Large-Corpus; PMID 17081983]

Target: Rps13
Identifier: P62301
Protein name: Small ribosomal subunit protein uS15